# LDLR
Organism: Pan troglodytes

Ligands in cell-cell communication lists:
- APOA1 (Apolipoprotein A-I): listed by ConnectomeDB2025; inferred from the human pair; PMID 16150825
- APOB: listed by ConnectomeDB2025; inferred from the human pair; PMID 11327878, 12031600
- APOC3: listed by ConnectomeDB2025; inferred from the human pair; PMID 27400128
- APOE (Apolipoprotein E): listed by ConnectomeDB2025; inferred from the human pair; PMID 12036962
- ASGR1: listed by ConnectomeDB2025; inferred from the human pair; PMID 34508778
- F8: listed by ConnectomeDB2025; inferred from the human pair; PMID 15840700
- LRPAP1: listed by ConnectomeDB2025; inferred from the human pair; PMID 7822276
- PF4: listed by ConnectomeDB2025; inferred from the human pair; PMID 11986215